Sulfur metabolism - Poriferisphaera corsica
KEGG pathway pcor00920
Organism: Poriferisphaera corsica (Prokaryotes > Bacteria > Planctomycetota > Poriferisphaera)
Projected from a reference pathway through KEGG orthologs, so not all of it need apply to this organism.
Class: Metabolism > Energy metabolism

Sulfur is an essential element for life and the metabolism of organic sulfur compounds plays an important role in the global sulfur cycle. Sulfur occurs in various oxidation states ranging from +6 in sulfate to -2 in sulfide (H2S). Sulfate reduction can occur in both an energy consuming assimilatory pathway and an energy producing dissimilatory pathway. The assimilatory pathway, which is found in a wide range of organisms, produces reduced sulfur compounds for the biosynthesis of S-containing amino acids and does not lead to direct excretion of sulfide. In the dissimilatory pathway, which is restricted to obligatory anaerobic bacterial and archaeal lineages, sulfate (or sulfur) is the terminal electron acceptor of the respiratory chain producing large quantities of inorganic sulfide. Both pathways start from the activation of sulfate by reaction with ATP to form adenylyl sulfate (APS). In the assimilatory pathway APS is converted to 3'-phosphoadenylyl sulfate (PAPS) and then reduced to sulfite, and sulfite is further reduced to sulfide by the assimilatory sulfite reductase. In the dissimilatory pathway APS is directly reduced to sulfite, and sulfite is further reduced to sulfide by the dissimilatory sulfite reductase. The capacity for oxidation of sulfur is quite widespread among bacteria and archaea, comprising phototrophs and chemolithoautotrophs. The SOX (sulfur-oxidation) system is a well-known sulfur oxidation pathway and is found in both photosynthetic and non-photosynthetic sulfur-oxidizing bacteria. Green sulfur bacteria and purple sulfur bacteria carry out anoxygenic photosynthesis with reduced sulfur compounds such as sulfide and elemental sulfur, as well as thiosulfate (in some species with the SOX system), as the electron donor for photoautotrophic growth. In some chemolithoautotrophic sulfur oxidizers (such as Thiobacillus denitrificans), it has been suggested that dissimilatory sulfur reduction enzymes operate in the reverse direction, forming a sulfur oxidation pathway from sulfite to APS and then to sulfate.

Cysteine biosynthesis, serine => cysteine (module M00021, complete in this genome)
1) L-Serine => O-Acetyl-L-serine. L-Serine + Acetyl-CoA <=> O-Acetyl-L-serine + CoA (R00586, EC 2.3.1.30). Catalysed by serine O-acetyltransferase: cysE_1 (KS4_13560).
2) O-Acetyl-L-serine + Hydrogen sulfide => L-Cysteine. O-Acetyl-L-serine + Hydrogen sulfide <=> L-Cysteine + Acetate (R00897, EC 2.5.1.47). Catalysed by cysteine synthase: cysK1 (KS4_28200).

Assimilatory sulfate reduction, sulfate => H2S (module M00176, partly present)
1) Sulfate <=> Adenylyl sulfate. ATP + Sulfate <=> Diphosphate + Adenylyl sulfate (R00529, EC 2.7.7.4). Catalysed by bifunctional enzyme CysN/CysC: cysNC (KS4_14380); sulfate adenylyltransferase subunit 2: cysD (KS4_14370).
2) Adenylyl sulfate => 3'-Phosphoadenylyl sulfate. ATP + Adenylyl sulfate <=> ADP + 3'-Phosphoadenylyl sulfate (R00509, EC 2.7.1.25). Catalysed by adenylylsulfate kinase: cysC (KS4_01510); bifunctional enzyme CysN/CysC: cysNC.
3) 3'-Phosphoadenylyl sulfate => Sulfite. Thioredoxin + 3'-Phosphoadenylyl sulfate <=> Thioredoxin disulfide + Sulfite + Adenosine 3',5'-bisphosphate (R02021, EC 1.8.4.8). Catalysed by phosphoadenosine phosphosulfate reductase: cysH (KS4_17630).
4) Sulfite <=> Hydrogen sulfide. Reaction R00858 or R00859. No gene is listed for this step.

Further reactions
  3'-Phosphoadenylyl sulfate => Adenylyl sulfate. 3'-Phosphoadenylyl sulfate + H2O <=> Adenylyl sulfate + Orthophosphate (R00508, EC 3.1.3.7). Catalysed by bifunctional oligoribonuclease and PAP phosphatase NrnA: KS4_19290.
  L-Homoserine => O-Succinyl-L-homoserine. Succinyl-CoA + L-Homoserine <=> CoA + O-Succinyl-L-homoserine (R01777, EC 2.3.1.46). Catalysed by homoserine O-acetyltransferase/O-succinyltransferase: metX (KS4_09680).

Modules complete in this genome
  Cysteine biosynthesis, serine => cysteine (M00021)
